# Lysine degradation - Methanosarcina flavescens
KEGG pathway mfz00310
Organism: Methanosarcina flavescens (Prokaryotes > Archaea > Methanobacteriota > Methanosarcina)
Projected from a reference pathway through KEGG orthologs, so not all of it need apply to this organism.
Class: Metabolism > Amino acid metabolism

[Reactions]
  5-Oxopentanoate <=> Glutarate. 5-Oxopentanoate + NAD+ + H2O <=> Glutarate + NADH + H+ (R02401, EC 1.2.1.20). Catalysed by succinate-semialdehyde dehydrogenase / glutarate-semialdehyde dehydrogenase: AOB57_012185, AOB57_004525.
  Acetoacetyl-CoA => Acetyl-CoA. 2 Acetyl-CoA <=> CoA + Acetoacetyl-CoA (R00238, EC 2.3.1.9). Catalysed by acetyl-CoA C-acetyltransferase: AOB57_006540.
